AGORA2 Lactobacillus iners ATCC 55195: Valine, leucine, and isoleucine metabolism
Organism: Lactobacillus iners ATCC 55195
5 reactions and 2 genes.
Reactions are grouped by the subsystem they have in other AGORA2 strains.

1. Isoleucine Transaminase (ILETA), EC 2.6.1.42
   2-Oxoglutarate + L-isoleucine ⇌ 3-methyl-2-oxopentanoate + L-glutamate  (cytoplasm)

2. 2-oxoisovalerate dehydrogenase (acylating; 3-methyl-2-oxopentanoate) (OIVD3), EC 1.2.1.25
   3-methyl-2-oxopentanoate + CoA + NAD+ → 2-methylbutanoyl-CoA(4-) + CO2 + NADH  (cytoplasm)

3. Leucine Transaminase (LEUTA), EC 2.6.1.42, 2.6.1.6, 2.6.1.67
   2-Oxoglutarate + L-leucine ⇌ 4-methyl-2-oxopentanoate + L-glutamate  (cytoplasm)

4. 2-oxoisovalerate dehydrogenase (acylating; 4-methyl-2-oxopentaoate) (OIVD1r), EC 1.2.1.25
   4-methyl-2-oxopentanoate + CoA + NAD+ ⇌ CO2 + Isovaleryl-CoA + NADH  (cytoplasm)

5. 2-Methylacetyl-CoA thiolase (MACCOAT), EC 2.3.1.16
   2-methylacetoacetyl-CoA(4-) + CoA → Acetyl-CoA + Propanoyl-CoA  (cytoplasm)
   Genes: HMPREF9223_RS04070 or G6Z82_RS04945 [WP_006737047.1]

Genes: HMPREF9223_RS04070, G6Z82_RS04945